UDP-4-deoxy-4-formamido-beta-L-arabinose biosynthesis in Pectobacterium parmentieri

Class: Nucleotide-sugar biosynthesis. Proteins placed by automatic annotation (unreviewed entries).

Sub-pathway: UDP-4-deoxy-4-formamido-beta-L-arabinose from UDP-alpha-D-glucuronate
Step 1 of 3: UDP-glucuronic acid oxidase (UDP-4-keto-hexauronic acid decarboxylating) (EC 1.1.1.305); UDP-4-amino-4-deoxy-L-arabinose formyltransferase (EC 2.1.2.13). Genes: arnA (W5S_1258, A0A0H3I1V8)
  UDP-alpha-D-glucuronate + NAD(+) = UDP-beta-L-threo-pentopyranos-4-ulose + CO2 + NADH [RHEA:24702]
  UDP-4-amino-4-deoxy-beta-L-arabinose + (6R)-10-formyltetrahydrofolate = UDP-4-deoxy-4-formamido-beta-L-arabinose + (6S)-5,6,7,8-tetrahydrofolate + H(+) [RHEA:24706]
Step 2 of 3: UDP-4-amino-4-deoxy-L-arabinose aminotransferase (EC 2.6.1.87). Genes: arnB (W5S_1256, A0A0H3HZY4)
  UDP-4-amino-4-deoxy-beta-L-arabinose + 2-oxoglutarate = UDP-beta-L-threo-pentopyranos-4-ulose + L-glutamate [RHEA:24710]
